A KEGG organism pathway
Organism: Luteipulveratus mongoliensis (Prokaryotes > Bacteria > Actinomycetota > Luteipulveratus)
The steps and any description are KEGG's general ones. This genome's genes are matched to them by orthology.

## Reactions
1D-myo-Inositol 3-phosphate => myo-Inositol. 1D-myo-Inositol 3-phosphate + H2O <=> myo-Inositol + Orthophosphate (R01187, EC 3.1.3.25). Catalysed by myo-inositol-1(or 4)-monophosphatase: VV02_12235, VV02_16440.
1-Phosphatidyl-D-myo-inositol => Inositol 1-phosphate. 1-Phosphatidyl-D-myo-inositol + H2O <=> Inositol 1-phosphate + 1,2-Diacyl-sn-glycerol (R03332, EC 3.1.4.3). Catalysed by phospholipase C: VV02_03990.
Inositol 1-phosphate => myo-Inositol. Inositol 1-phosphate + H2O <=> myo-Inositol + Orthophosphate (R01185, EC 3.1.3.25). Catalysed by myo-inositol-1(or 4)-monophosphatase: VV02_12235, VV02_16440.
myo-Inositol <=> 2,4,6/3,5-Pentahydroxycyclohexanone. myo-Inositol + NAD+ <=> 2,4,6/3,5-Pentahydroxycyclohexanone + NADH + H+ (R01183, EC 1.1.1.18). Catalysed by myo-inositol 2-dehydrogenase / D-chiro-inositol 1-dehydrogenase: VV02_10200.
2,4,6/3,5-Pentahydroxycyclohexanone <=> 3D-3,5/4-Trihydroxycyclohexane-1,2-dione. 2,4,6/3,5-Pentahydroxycyclohexanone <=> 3D-3,5/4-Trihydroxycyclohexane-1,2-dione + H2O (R02782, EC 4.2.1.44). Catalysed by inosose dehydratase: VV02_10205.
3D-3,5/4-Trihydroxycyclohexane-1,2-dione => 5-Deoxy-D-glucuronate. 3D-3,5/4-Trihydroxycyclohexane-1,2-dione + H2O <=> 5-Deoxy-D-glucuronate (R08603, EC 3.7.1.22). Catalysed by 3D-(3,5/4)-trihydroxycyclohexane-1,2-dione acylhydrolase (decyclizing): VV02_10225.
5-Deoxy-D-glucuronate <=> 2-Deoxy-5-keto-D-gluconic acid (R08503, EC 5.3.1.30). Catalysed by 5-deoxy-glucuronate isomerase: VV02_10220.
2-Deoxy-5-keto-D-gluconic acid => 2-Deoxy-5-keto-D-gluconic acid 6-phosphate. 2-Deoxy-5-keto-D-gluconic acid + ATP <=> 2-Deoxy-5-keto-D-gluconic acid 6-phosphate + ADP (R05661, EC 2.7.1.92). Catalysed by 5-dehydro-2-deoxygluconokinase: VV02_10210.
3-Oxopropanoate => Acetyl-CoA. 3-Oxopropanoate + CoA + NAD+ <=> Acetyl-CoA + CO2 + NADH + H+ (R00705, EC 1.2.1.18, 1.2.1.27). Catalysed by malonate-semialdehyde dehydrogenase (acetylating) / methylmalonate-semialdehyde dehydrogenase: VV02_18455.
3-Oxopropanoate => Acetyl-CoA. 3-Oxopropanoate + CoA + NADP+ <=> Acetyl-CoA + CO2 + NADPH + H+ (R00706, EC 1.2.1.18). Catalysed by malonate-semialdehyde dehydrogenase (acetylating) / methylmalonate-semialdehyde dehydrogenase: VV02_18455.
Glycerone phosphate => D-Glyceraldehyde 3-phosphate. D-Glyceraldehyde 3-phosphate <=> Glycerone phosphate (R01015, EC 5.3.1.1). Catalysed by triosephosphate isomerase (TIM): VV02_14560.
1D-myo-Inositol 3-phosphate => 1-Phosphatidyl-1D-myo-inositol 3-phosphate. 1D-myo-Inositol 3-phosphate + CDP-diacylglycerol <=> 1-Phosphatidyl-1D-myo-inositol 3-phosphate + CMP (R13328, EC 2.7.8.-). Catalysed by phosphatidylinositol phosphate synthase: VV02_15080.
myo-Inositol 4-phosphate => myo-Inositol. myo-Inositol 4-phosphate + H2O <=> myo-Inositol + Orthophosphate (R01186, EC 3.1.3.25). Catalysed by myo-inositol-1(or 4)-monophosphatase: VV02_12235, VV02_16440.
D-Glucose 6-phosphate <=> 1D-myo-Inositol 3-phosphate (R07324, EC 5.5.1.4). Catalysed by myo-inositol-1-phosphate synthase: VV02_02585.
1D-chiro-Inositol <=> 1-Keto-D-chiro-inositol. 1D-chiro-Inositol + NAD+ <=> 1-Keto-D-chiro-inositol + NADH + H+ (R09951, EC 1.1.1.369). Catalysed by myo-inositol 2-dehydrogenase / D-chiro-inositol 1-dehydrogenase: VV02_10200.

Name of this pathway: Inositol phosphate metabolism - Luteipulveratus mongoliensis
KEGG pathway lmoi00562
Class: Metabolism > Carbohydrate metabolism
